Phytohormone action > jasmonic acid > biosynthesis > allene oxidase synthase (AOS)
Petunia axillaris, MapMan bin assignment (PLAZA 5.0)

Identifier: 11.7.1.3
Parent bin: Phytohormone action > jasmonic acid > biosynthesis

Genes assigned to this bin (6):
Peaxi162Scf00016g01221, Peaxi162Scf00016g01228, Peaxi162Scf00115g00115, Peaxi162Scf00280g00065, Peaxi162Scf00684g00511, Peaxi162Scf00684g00578
